A KEGG organism pathway
Organism: Chryseobacterium oranimense (Prokaryotes > Bacteria > Bacteroidota > Chryseobacterium)
Genes are placed on KEGG's reference pathway by orthology. The organism may not use every step.

[Genes]
- rpoB (N0B40_18705): DNA-directed RNA polymerase subunit beta [K03043; EC 2.7.7.6]
- rpoC (N0B40_18710): DNA-directed RNA polymerase subunit beta' [K03046; EC 2.7.7.6]
- N0B40_13320: DNA-directed RNA polymerase subunit alpha [K03040; EC 2.7.7.6]

This pathway is RNA polymerase - Chryseobacterium oranimense.
KEGG pathway cora03020
Class: Genetic Information Processing > Transcription
